A KEGG organism pathway
Organism: Neofusicoccum parvum (Eukaryotes > Fungi > Ascomycetes > Dothideomycetes)
Derived from the reference map by orthology, which does not show that the pathway is active here.

Reaction sequence 1
(1) IMP => N6-(1,2-Dicarboxyethyl)-AMP. GTP + IMP + L-Aspartate <=> GDP + Orthophosphate + N6-(1,2-Dicarboxyethyl)-AMP (R01135, EC 6.3.4.4). Catalysed by adenylosuccinate synthase: UCRNP2_959.
(2) N6-(1,2-Dicarboxyethyl)-AMP => AMP. N6-(1,2-Dicarboxyethyl)-AMP <=> Fumarate + AMP (R01083, EC 4.3.2.2). Catalysed by adenylosuccinate lyase: UCRNP2_3511.
(3) AMP <=> ADP. ATP + AMP <=> 2 ADP (R00127, EC 2.7.4.3). Catalysed by adenylate kinase: UCRNP2_10335; adenylate kinase: UCRNP2_6766. Alternatively: Nucleoside triphosphate + AMP <=> NDP + ADP (R00333, EC 2.7.4.10). Catalysed by nucleoside-triphosphate--adenylate kinase: UCRNP2_4231.
(4) ADP <=> ATP. ATP + NDP <=> ADP + Nucleoside triphosphate (R00331, EC 2.7.4.6). Catalysed by nucleoside-diphosphate kinase: UCRNP2_373.

Reaction sequence 2
(1) IMP => Xanthosine 5'-phosphate. IMP + NAD+ + H2O <=> Xanthosine 5'-phosphate + NADH + H+ (R01130, EC 1.1.1.205). Catalysed by IMP dehydrogenase: UCRNP2_5873.
(2) Xanthosine 5'-phosphate => GMP. ATP + Xanthosine 5'-phosphate + Ammonia <=> AMP + Diphosphate + GMP (R01230, EC 6.3.5.2). Catalysed by GMP synthase (glutamine-hydrolysing): UCRNP2_8362. Alternatively: ATP + Xanthosine 5'-phosphate + L-Glutamine + H2O <=> AMP + Diphosphate + GMP + L-Glutamate (R01231, EC 6.3.5.2). Catalysed by GMP synthase (glutamine-hydrolysing): UCRNP2_8362.
(3) GMP <=> GDP. ATP + GMP <=> ADP + GDP (R00332, EC 2.7.4.8). Catalysed by guanylate kinase: UCRNP2_5312.
(4) GDP <=> GTP. ATP + GDP <=> ADP + GTP (R00330, EC 2.7.4.6). Catalysed by nucleoside-diphosphate kinase: UCRNP2_373.

Reaction sequence 3
(1) ADP => dADP. dADP + Thioredoxin disulfide + H2O <=> Thioredoxin + ADP (R02017, EC 1.17.4.1). Catalysed by ribonucleoside-diphosphate reductase subunit M1: UCRNP2_5331; ribonucleoside-diphosphate reductase subunit M2: UCRNP2_6413.
(2) dADP <=> dATP. ATP + dADP <=> ADP + dATP (R01137, EC 2.7.4.6). Catalysed by nucleoside-diphosphate kinase: UCRNP2_373.
(3) New starting compound: GDP => dGDP. dGDP + Thioredoxin disulfide + H2O <=> GDP + Thioredoxin (R02019, EC 1.17.4.1). Catalysed by ribonucleoside-diphosphate reductase subunit M1: UCRNP2_5331; ribonucleoside-diphosphate reductase subunit M2: UCRNP2_6413.
(4) dGDP <=> dGTP. ATP + dGDP <=> ADP + dGTP (R01857, EC 2.7.4.6). Catalysed by nucleoside-diphosphate kinase: UCRNP2_373.
(5) New starting compound: CDP => dCDP. dCDP + Thioredoxin disulfide + H2O <=> Thioredoxin + CDP (R02024, EC 1.17.4.1). Catalysed by ribonucleoside-diphosphate reductase subunit M1: UCRNP2_5331; ribonucleoside-diphosphate reductase subunit M2: UCRNP2_6413.
(6) dCDP => dCTP. ATP + dCDP <=> ADP + dCTP (R02326, EC 2.7.4.6). Catalysed by nucleoside-diphosphate kinase: UCRNP2_373.
(7) New starting compound: UDP => dUDP. dUDP + Thioredoxin disulfide + H2O <=> Thioredoxin + UDP (R02018, EC 1.17.4.1). Catalysed by ribonucleoside-diphosphate reductase subunit M1: UCRNP2_5331; ribonucleoside-diphosphate reductase subunit M2: UCRNP2_6413.
(8) dUDP => dUTP. ATP + dUDP <=> ADP + dUTP (R02331, EC 2.7.4.6). Catalysed by nucleoside-diphosphate kinase: UCRNP2_373.

Reaction sequence 4 (genes listed for only part of it)
(1) 5-Phospho-alpha-D-ribose 1-diphosphate + L-Glutamine => 5-Phosphoribosylamine. 5-Phosphoribosylamine + Diphosphate + L-Glutamate <=> L-Glutamine + 5-Phospho-alpha-D-ribose 1-diphosphate + H2O (R01072, EC 2.4.2.14). Catalysed by amidophosphoribosyltransferase: UCRNP2_904.
(2) 5-Phosphoribosylamine => 5'-Phosphoribosylglycinamide. Reaction R04144. No gene is listed for this step.
(3) 5'-Phosphoribosylglycinamide => 5'-Phosphoribosyl-N-formylglycinamide. 10-Formyltetrahydrofolate + 5'-Phosphoribosylglycinamide <=> Tetrahydrofolate + 5'-Phosphoribosyl-N-formylglycinamide (R04325, EC 2.1.2.2). Catalysed by phosphoribosylglycinamide formyltransferase: UCRNP2_10440.
(4) 5'-Phosphoribosyl-N-formylglycinamide => 2-(Formamido)-N1-(5'-phosphoribosyl)acetamidine. ATP + 5'-Phosphoribosyl-N-formylglycinamide + L-Glutamine + H2O <=> ADP + Orthophosphate + 2-(Formamido)-N1-(5'-phosphoribosyl)acetamidine + L-Glutamate (R04463, EC 6.3.5.3). Catalysed by phosphoribosylformylglycinamidine synthase: UCRNP2_7016.
(5) 2-(Formamido)-N1-(5'-phosphoribosyl)acetamidine => Aminoimidazole ribotide. Reaction R04208. No gene is listed for this step.
(6) Aminoimidazole ribotide => 5-Carboxyamino-1-(5-phospho-D-ribosyl)imidazole. Reaction R07404. No gene is listed for this step.
(7) 5-Carboxyamino-1-(5-phospho-D-ribosyl)imidazole <=> 1-(5-Phospho-D-ribosyl)-5-amino-4-imidazolecarboxylate. Reaction R07405. No gene is listed for this step.
Alternative to steps 6-7: Aminoimidazole ribotide <=> 1-(5-Phospho-D-ribosyl)-5-amino-4-imidazolecarboxylate. 1-(5-Phospho-D-ribosyl)-5-amino-4-imidazolecarboxylate <=> Aminoimidazole ribotide + CO2 (R04209, EC 4.1.1.21). Catalysed by phosphoribosylaminoimidazole carboxylase: UCRNP2_7084.
(8) 1-(5-Phospho-D-ribosyl)-5-amino-4-imidazolecarboxylate <=> 1-(5'-Phosphoribosyl)-5-amino-4-(N-succinocarboxamide)-imidazole. ATP + 1-(5-Phospho-D-ribosyl)-5-amino-4-imidazolecarboxylate + L-Aspartate <=> ADP + Orthophosphate + 1-(5'-Phosphoribosyl)-5-amino-4-(N-succinocarboxamide)-imidazole (R04591, EC 6.3.2.6). Catalysed by phosphoribosylaminoimidazole-succinocarboxamide synthase: UCRNP2_4680.
(9) 1-(5'-Phosphoribosyl)-5-amino-4-(N-succinocarboxamide)-imidazole <=> 1-(5'-Phosphoribosyl)-5-amino-4-imidazolecarboxamide. 1-(5'-Phosphoribosyl)-5-amino-4-(N-succinocarboxamide)-imidazole <=> Fumarate + 1-(5'-Phosphoribosyl)-5-amino-4-imidazolecarboxamide (R04559, EC 4.3.2.2). Catalysed by adenylosuccinate lyase: UCRNP2_3511.
(10) 1-(5'-Phosphoribosyl)-5-amino-4-imidazolecarboxamide => 1-(5'-Phosphoribosyl)-5-formamido-4-imidazolecarboxamide. 10-Formyltetrahydrofolate + 1-(5'-Phosphoribosyl)-5-amino-4-imidazolecarboxamide <=> Tetrahydrofolate + 1-(5'-Phosphoribosyl)-5-formamido-4-imidazolecarboxamide (R04560, EC 2.1.2.3). Catalysed by phosphoribosylaminoimidazolecarboxamide formyltransferase / IMP cyclohydrolase: UCRNP2_2671.
(11) 1-(5'-Phosphoribosyl)-5-formamido-4-imidazolecarboxamide <=> IMP. IMP + H2O <=> 1-(5'-Phosphoribosyl)-5-formamido-4-imidazolecarboxamide (R01127, EC 3.5.4.10). Catalysed by phosphoribosylaminoimidazolecarboxamide formyltransferase / IMP cyclohydrolase: UCRNP2_2671.

Reaction sequence 5 (genes listed for only part of it)
(1) AMP => IMP. AMP + H2O <=> IMP + Ammonia (R00181, EC 3.5.4.6). Catalysed by AMP deaminase: UCRNP2_1031.
(2) IMP => Inosine. IMP + H2O <=> Inosine + Orthophosphate (R01126, EC 3.1.3.5, 3.1.3.99, 3.1.3.-). Catalysed by 5'-nucleotidase: UCRNP2_9562; 5'/3'-nucleotidase: UCRNP2_3967; IMP and pyridine-specific 5'-nucleotidase: UCRNP2_275.
(3) From the substrate of step 1: AMP => Adenosine. AMP + H2O <=> Adenosine + Orthophosphate (R00183, EC 3.1.3.5). Catalysed by 5'-nucleotidase: UCRNP2_9562; 5'/3'-nucleotidase: UCRNP2_3967.
(4) Adenosine => Inosine. Adenosine + H2O <=> Inosine + Ammonia (R01560, EC 3.5.4.4). Catalysed by adenosine deaminase: UCRNP2_6108; adenosine deaminase CECR1: UCRNP2_1091, UCRNP2_3233, UCRNP2_7742.
(5) Inosine <=> Hypoxanthine. Reaction R01863. No gene is listed for this step.
(6) Hypoxanthine => Xanthine. Hypoxanthine + NAD+ + H2O <=> Xanthine + NADH + H+ (R01768, EC 1.17.1.4). Catalysed by xanthine dehydrogenase/oxidase: UCRNP2_9149, UCRNP2_5272. Alternatively: Hypoxanthine + Oxygen + H2O <=> Xanthine + Hydrogen peroxide (R01769, EC 1.17.3.2). Catalysed by xanthine dehydrogenase/oxidase: UCRNP2_9149, UCRNP2_5272.
(7) Xanthine => Urate. Xanthine + NAD+ + H2O <=> Urate + NADH + H+ (R02103, EC 1.17.1.4). Catalysed by xanthine dehydrogenase/oxidase: UCRNP2_9149, UCRNP2_5272. Alternatively: Xanthine + H2O + Oxygen <=> Urate + Hydrogen peroxide (R02107, EC 1.17.3.2). Catalysed by xanthine dehydrogenase/oxidase: UCRNP2_9149, UCRNP2_5272.

Reaction sequence 6 (genes listed for only part of it)
(1) Xanthine => Urate. Reaction R02103 (UCRNP2_9149, UCRNP2_5272), as in step 7 of reaction sequence 5. Alternatively: Reaction R02107 (UCRNP2_9149, UCRNP2_5272), as in step 7 of reaction sequence 5.
(2) Urate => 5-Hydroxyisourate. Urate + Oxygen + H2O <=> 5-Hydroxyisourate + Hydrogen peroxide (R02106, EC 1.7.3.3). Catalysed by urate oxidase: UCRNP2_5250.
(3) 5-Hydroxyisourate => 5-Hydroxy-2-oxo-4-ureido-2,5-dihydro-1H-imidazole-5-carboxylate. 5-Hydroxyisourate + H2O <=> 5-Hydroxy-2-oxo-4-ureido-2,5-dihydro-1H-imidazole-5-carboxylate (R06601, EC 3.5.2.17). Catalysed by 5-hydroxyisourate hydrolase: UCRNP2_7442.
(4) 5-Hydroxy-2-oxo-4-ureido-2,5-dihydro-1H-imidazole-5-carboxylate => (S)-Allantoin. Reaction R06604. No gene is listed for this step.
(5) (S)-Allantoin <=> Allantoate. (S)-Allantoin + H2O <=> Allantoate (R02425, EC 3.5.2.5). Catalysed by allantoinase: UCRNP2_3299.
(6) Allantoate <=> Urea. Allantoate + H2O <=> (S)-Ureidoglycolate + Urea (R02422, EC 3.5.3.4). Catalysed by allantoicase: UCRNP2_6501.

Reaction sequence 7 (genes listed for only part of it)
(1) GMP => Guanosine. GMP + H2O <=> Guanosine + Orthophosphate (R01227, EC 3.1.3.5). Catalysed by 5'-nucleotidase: UCRNP2_9562; 5'/3'-nucleotidase: UCRNP2_3967.
(2) Guanosine <=> Guanine. Reaction R02147. No gene is listed for this step.
(3) Guanine => Xanthine. Guanine + H2O <=> Xanthine + Ammonia (R01676, EC 3.5.4.3). Catalysed by guanine deaminase: UCRNP2_4613, UCRNP2_2326.
(4) Xanthine => Urate. Reaction R02103 (UCRNP2_9149, UCRNP2_5272), as in step 7 of reaction sequence 5. Alternatively: Reaction R02107 (UCRNP2_9149, UCRNP2_5272), as in step 7 of reaction sequence 5.

Further reactions
D-Ribose 5-phosphate => 5-Phospho-alpha-D-ribose 1-diphosphate. ATP + D-Ribose 5-phosphate <=> AMP + 5-Phospho-alpha-D-ribose 1-diphosphate (R01049, EC 2.7.6.1). Catalysed by ribose-phosphate pyrophosphokinase: UCRNP2_9113, UCRNP2_10397, UCRNP2_10099.
1-(5'-Phosphoribosyl)-5-amino-4-imidazolecarboxamide <=> 5-Amino-4-imidazolecarboxyamide. 1-(5'-Phosphoribosyl)-5-amino-4-imidazolecarboxamide + Diphosphate <=> 5-Amino-4-imidazolecarboxyamide + 5-Phospho-alpha-D-ribose 1-diphosphate (R04378, EC 2.4.2.7). Catalysed by adenine phosphoribosyltransferase: UCRNP2_4805.
Adenine => Hypoxanthine. Adenine + H2O <=> Hypoxanthine + Ammonia (R01244, EC 3.5.4.2). Catalysed by adenine deaminase: UCRNP2_8324.
dAMP <=> dADP. ATP + dAMP <=> ADP + dADP (R01547, EC 2.7.4.3). Catalysed by adenylate kinase: UCRNP2_10335; adenylate kinase: UCRNP2_6766.
dAMP <=> Deoxyadenosine. dAMP + H2O <=> Deoxyadenosine + Orthophosphate (R02088, EC 3.1.3.5, 3.1.3.89). Catalysed by 5'-nucleotidase: UCRNP2_9562; 5'/3'-nucleotidase: UCRNP2_3967; 5'-deoxynucleotidase: UCRNP2_9809.
Deoxyadenosine => Deoxyinosine. Deoxyadenosine + H2O <=> Deoxyinosine + Ammonia (R02556, EC 3.5.4.4). Catalysed by adenosine deaminase: UCRNP2_6108; adenosine deaminase CECR1: UCRNP2_1091, UCRNP2_3233, UCRNP2_7742.
Adenine => 8-Hydroxyadenine. Adenine + NAD+ + H2O <=> 8-Hydroxyadenine + NADH + H+ (R12987, EC 1.17.1.4). Catalysed by xanthine dehydrogenase/oxidase: UCRNP2_9149, UCRNP2_5272.
8-Hydroxyadenine => 2,8-Dihydroxyadenine. 8-Hydroxyadenine + NAD+ + H2O <=> 2,8-Dihydroxyadenine + NADH + H+ (R12988, EC 1.17.1.4). Catalysed by xanthine dehydrogenase/oxidase: UCRNP2_9149, UCRNP2_5272.
8-Hydroxyadenine => 2,8-Dihydroxyadenine. 8-Hydroxyadenine + H2O + Oxygen <=> 2,8-Dihydroxyadenine + Hydrogen peroxide (R12990, EC 1.17.3.2). Catalysed by xanthine dehydrogenase/oxidase: UCRNP2_9149, UCRNP2_5272.
Adenine => 8-Hydroxyadenine. Adenine + H2O + Oxygen <=> 8-Hydroxyadenine + Hydrogen peroxide (R12989, EC 1.17.3.2). Catalysed by xanthine dehydrogenase/oxidase: UCRNP2_9149, UCRNP2_5272.
AMP <=> Adenine. AMP + Diphosphate <=> Adenine + 5-Phospho-alpha-D-ribose 1-diphosphate (R00190, EC 2.4.2.7). Catalysed by adenine phosphoribosyltransferase: UCRNP2_4805.
Adenosine <=> AMP. ATP + Adenosine <=> ADP + AMP (R00185, EC 2.7.1.20). Catalysed by adenosine kinase: UCRNP2_1519.
Xanthosine 5'-phosphate => Xanthosine. Xanthosine 5'-phosphate + H2O <=> Xanthosine + Orthophosphate (R02719, EC 3.1.3.5). Catalysed by 5'-nucleotidase: UCRNP2_9562; 5'/3'-nucleotidase: UCRNP2_3967.
(S)-Ureidoglycolate <=> Urea + Glyoxylate. (S)-Ureidoglycolate <=> Glyoxylate + Urea (R00776, EC 4.3.2.3). Catalysed by ureidoglycolate lyase: UCRNP2_5127.
Urea => HCO3- + Ammonia. Urea + 2 H2O <=> HCO3- + 2 Ammonia (R13420, EC 3.5.1.5). Catalysed by urease: UCRNP2_5379.
ADP => AMP. ADP + H2O <=> AMP + Orthophosphate (R00122, EC 3.6.1.5). Catalysed by Golgi apyrase: UCRNP2_6519.
ADP => P1,P4-Bis(5'-adenosyl)tetraphosphate. ADP + ATP <=> Orthophosphate + P1,P4-Bis(5'-adenosyl)tetraphosphate (R00126, EC 2.7.7.53). Catalysed by sulfate adenylyltransferase (ADP) / ATP adenylyltransferase: UCRNP2_10305.
ATP => ADP. ATP + H2O <=> ADP + Orthophosphate (R00086, EC 3.6.1.5). Catalysed by Golgi apyrase: UCRNP2_6519.
ATP => 3',5'-Cyclic AMP. ATP <=> 3',5'-Cyclic AMP + Diphosphate (R00089, EC 4.6.1.1). Catalysed by adenylate cyclase: UCRNP2_9192.
GDP => GMP. GDP + H2O <=> GMP + Orthophosphate (R00328, EC 3.6.1.5). Catalysed by Golgi apyrase: UCRNP2_6519.
dGTP => dGMP. dGTP + H2O <=> dGMP + Diphosphate (R01855, EC 3.6.1.-). Catalysed by XTP/dITP diphosphohydrolase: UCRNP2_6767.
dGMP <=> Deoxyguanosine. dGMP + H2O <=> Deoxyguanosine + Orthophosphate (R01968, EC 3.1.3.5, 3.1.3.89). Catalysed by 5'-nucleotidase: UCRNP2_9562; 5'/3'-nucleotidase: UCRNP2_3967; 5'-deoxynucleotidase: UCRNP2_9809.
dGMP <=> dGDP. ATP + dGMP <=> ADP + dGDP (R02090, EC 2.7.4.8). Catalysed by guanylate kinase: UCRNP2_5312.
N6-Succino-2-amino-2'-deoxyadenylate => dZMP. N6-Succino-2-amino-2'-deoxyadenylate <=> dZMP + Fumarate (R12851, EC 4.3.2.2). Catalysed by adenylosuccinate lyase: UCRNP2_3511.
dZMP => dZDP. dZMP + ATP <=> dZDP + ADP (R12852, EC 2.7.4.8). Catalysed by guanylate kinase: UCRNP2_5312.
dZDP => dZTP. dZDP + ATP <=> dZTP + ADP (R12853, EC 2.7.4.6). Catalysed by nucleoside-diphosphate kinase: UCRNP2_373.
GTP => GDP. GTP + H2O <=> GDP + Orthophosphate (R00335, EC 3.6.1.5). Catalysed by Golgi apyrase: UCRNP2_6519.
Guanosine 3'-diphosphate 5'-triphosphate <=> Guanosine 3',5'-bis(diphosphate). Guanosine 3'-diphosphate 5'-triphosphate + H2O <=> Guanosine 3',5'-bis(diphosphate) + Orthophosphate (R03409, EC 3.6.1.11). Catalysed by exopolyphosphatase: UCRNP2_2172.
GTP => 3',5'-Cyclic GMP. GTP <=> 3',5'-Cyclic GMP + Diphosphate (R00434, EC 4.6.1.1). Catalysed by adenylate cyclase: UCRNP2_9192.
P1,P3-Bis(5'-adenosyl) triphosphate => ADP. P1,P3-Bis(5'-adenosyl) triphosphate + H2O <=> ADP + AMP (R00187, EC 3.6.1.29). Catalysed by bis(5'-adenosyl)-triphosphatase: UCRNP2_9875.
ITP => IDP. ITP + H2O <=> IDP + Orthophosphate (R00719, EC 3.6.1.5). Catalysed by Golgi apyrase: UCRNP2_6519.
IDP <=> ITP. ATP + IDP <=> ADP + ITP (R00722, EC 2.7.4.6). Catalysed by nucleoside-diphosphate kinase: UCRNP2_373.
ITP => IMP. ITP + H2O <=> IMP + Diphosphate (R00720, EC 3.6.1.66). Catalysed by XTP/dITP diphosphohydrolase: UCRNP2_6767.
IDP => IMP. IDP + H2O <=> IMP + Orthophosphate (R00961, EC 3.6.1.5). Catalysed by Golgi apyrase: UCRNP2_6519.
ADP-ribose => alpha-D-Ribose 1-phosphate. ADP-ribose + H2O <=> alpha-D-Ribose 1-phosphate + AMP (R01885, EC 3.6.1.21). Catalysed by ADP-sugar diphosphatase: UCRNP2_9991, UCRNP2_1663.
alpha-D-Ribose 1-phosphate <=> D-Ribose 5-phosphate (R01057, EC 5.4.2.2). Catalysed by phosphoglucomutase: UCRNP2_4594, UCRNP2_7037.
XTP => Xanthosine 5'-phosphate. XTP + H2O <=> Xanthosine 5'-phosphate + Diphosphate (R02720, EC 3.6.1.66). Catalysed by XTP/dITP diphosphohydrolase: UCRNP2_6767.
dIDP <=> dITP. ATP + dIDP <=> ADP + dITP (R03530, EC 2.7.4.6). Catalysed by nucleoside-diphosphate kinase: UCRNP2_373.
dITP => 2'-Deoxyinosine 5'-phosphate. dITP + H2O <=> 2'-Deoxyinosine 5'-phosphate + Diphosphate (R03531, EC 3.6.1.66). Catalysed by XTP/dITP diphosphohydrolase: UCRNP2_6767.
3'-AMP => Adenosine. 3'-AMP + H2O <=> Adenosine + Orthophosphate (R01562, EC 3.1.3.6). Catalysed by 5'/3'-nucleotidase: UCRNP2_3967.
Guanosine 3'-phosphate => Guanosine. Guanosine 3'-phosphate + H2O <=> Guanosine + Orthophosphate (R02148, EC 3.1.3.6). Catalysed by 5'/3'-nucleotidase: UCRNP2_3967.
Sulfate => Adenylyl sulfate. ATP + Sulfate <=> Diphosphate + Adenylyl sulfate (R00529, EC 2.7.7.4). Catalysed by sulfate adenylyltransferase: UCRNP2_9314.
Adenylyl sulfate => 3'-Phosphoadenylyl sulfate. ATP + Adenylyl sulfate <=> ADP + 3'-Phosphoadenylyl sulfate (R00509, EC 2.7.1.25). Catalysed by adenylylsulfate kinase: UCRNP2_8974.
Adenylyl sulfate => P1,P4-Bis(5'-adenosyl)tetraphosphate. Adenylyl sulfate + ATP <=> Sulfate + P1,P4-Bis(5'-adenosyl)tetraphosphate (R01618, EC 2.7.7.53). Catalysed by sulfate adenylyltransferase (ADP) / ATP adenylyltransferase: UCRNP2_10305.

Compounds on the reference map, across all species
ATP; ADP; CO2; Ammonia; AMP; GDP; Glycine; DNA; GTP; RNA; Glyoxylate; 3'-Phosphoadenylyl sulfate; Adenosine 3',5'-bisphosphate; Sulfate; L-Glutamine; ITP; Urea; IDP; D-Ribose 5-phosphate; 5-Phospho-alpha-D-ribose 1-diphosphate; IMP; dATP; GMP; Adenine; Carbamoyl phosphate; dADP; Oxalate; Adenosine; Adenylyl sulfate; Guanine; Hypoxanthine; dGTP; HCO3-; Inosine; ADP-ribose; Deoxyguanosine; dAMP; dGDP; dGMP; Urate; Xanthine; Guanosine; Allantoate; Deoxyadenosine; 3',5'-Cyclic AMP; (S)-Ureidoglycolate; alpha-D-Ribose 1-phosphate; Xanthosine 5'-phosphate; XTP; Oxalureate; 3',5'-Cyclic GMP; Guanosine 3',5'-bis(diphosphate); P1,P4-Bis(5'-adenosyl)tetraphosphate; P1,P4-Bis(5'-guanosyl) tetraphosphate; dIDP; dITP; 3'-AMP; Oxamate; Xanthosine; (S)-Ureidoglycine; (R)(-)-Allantoin; (S)-Allantoin; 2',3'-Cyclic AMP; N-Formiminoglycine; 5-Phosphoribosylamine; Aminoimidazole ribotide; Adenosine tetraphosphate; Inosine 5'-tetraphosphate; N6-(1,2-Dicarboxyethyl)-AMP; 5'-Phosphoribosylglycinamide; 5-Amino-4-imidazolecarboxyamide; 5'-Phosphoribosyl-N-formylglycinamide; P1,P4-Bis(5'-xanthosyl) tetraphosphate; Guanosine 3'-diphosphate 5'-triphosphate; 2-(Formamido)-N1-(5'-phosphoribosyl)acetamidine; 1-(5'-Phosphoribosyl)-5-amino-4-imidazolecarboxamide; 1-(5'-Phosphoribosyl)-5-formamido-4-imidazolecarboxamide; 1-(5-Phospho-D-ribosyl)-5-amino-4-imidazolecarboxylate; 1-(5'-Phosphoribosyl)-5-amino-4-(N-succinocarboxamide)-imidazole; 5-Aminoimidazole; Deoxyinosine; Urate-3-ribonucleoside; 5-Ureido-4-imidazole carboxylate; 5-Amino-4-imidazole carboxylate; Acetyl adenylate; Guanosine 3'-phosphate; 2',3'-Cyclic GMP; Imidazolone; 2'-Deoxyinosine 5'-phosphate; P1,P3-Bis(5'-adenosyl) triphosphate; 5'-Benzoylphosphoadenosine; 5'-Butyrylphosphoinosine; 5-Hydroxyisourate; 5-Hydroxy-2-oxo-4-ureido-2,5-dihydro-1H-imidazole-5-carboxylate; 5-Carboxyamino-1-(5-phospho-D-ribosyl)imidazole; N6-Succino-2-amino-2'-deoxyadenylate; dZMP; dZDP; dZTP; 8-Hydroxyadenine; 2,8-Dihydroxyadenine

This pathway is Purine metabolism - Neofusicoccum parvum.
KEGG pathway npa00230
Class: Metabolism > Nucleotide metabolism

Modules complete in this genome
Adenine ribonucleotide biosynthesis, IMP => ADP,ATP (M00049)
Guanine ribonucleotide biosynthesis, IMP => GDP,GTP (M00050)
Deoxyribonucleotide biosynthesis, ADP/GDP/CDP/UDP => dATP/dGTP/dCTP/dUTP (M00053)
PRPP biosynthesis, ribose-5P => PRPP (M00005)

Related pathways
Pentose phosphate pathway; Arginine biosynthesis; Alanine, aspartate and glutamate metabolism; Glycine, serine and threonine metabolism; Histidine metabolism; Glyoxylate and dicarboxylate metabolism; Thiamine metabolism; Riboflavin metabolism; Folate biosynthesis
